A KEGG organism pathway
Organism: Clavibacter californiensis (Prokaryotes > Bacteria > Actinomycetota > Clavibacter)
Genes are placed on KEGG's reference pathway by orthology. The organism may not use every step.
Only part of this genome's gene assignments is listed here.

Genes
* FGD68_02250: peptidylprolyl isomerase [K03767; EC 5.2.1.8]

This pathway is Cationic antimicrobial peptide (CAMP) resistance - Clavibacter californiensis.
KEGG pathway ccaf01503
Class: Human Diseases > Drug resistance: antimicrobial
